A KEGG organism pathway
Organism: Vibrio vulnificus 93U204 (Prokaryotes > Bacteria > other Gammaproteobacteria > Vibrio)
Derived from the reference map by orthology, which does not show that the pathway is active here.

## Reactions
- Cyclohexane-1-carboxylate => trans-4-Hydroxycyclohexanecarboxylate. Cyclohexane-1-carboxylate + 2 Reduced ferredoxin + Oxygen + 2 H+ <=> trans-4-Hydroxycyclohexanecarboxylate + 2 Oxidized ferredoxin + H2O (R13327, EC 1.14.15.40). Catalysed by ferredoxin, 2Fe-2S: VV93_v1c07060.
- 3-Oxoadipyl-CoA => Succinyl-CoA + Acetyl-CoA. Succinyl-CoA + Acetyl-CoA <=> CoA + 3-Oxoadipyl-CoA (R00829, EC 2.3.1.16). Catalysed by acetyl-CoA acyltransferase: fadA (VV93_v1c00170), fadI (VV93_v1c21440).
- 3-Hydroxypimeloyl-CoA => 3-Oxopimeloyl-CoA. 3-Hydroxypimeloyl-CoA + NAD+ <=> 3-Oxopimeloyl-CoA + NADH + H+ (R05305, EC 1.1.1.35). Catalysed by 3-hydroxyacyl-CoA dehydrogenase / enoyl-CoA hydratase / 3-hydroxybutyryl-CoA epimerase: fadJ (VV93_v1c21430); 3-hydroxyacyl-CoA dehydrogenase / enoyl-CoA hydratase / 3-hydroxybutyryl-CoA epimerase / enoyl-CoA isomerase: fadB (VV93_v1c00180).
- 3-Oxopimeloyl-CoA => Glutaryl-CoA. 3-Oxopimeloyl-CoA + CoA <=> Glutaryl-CoA + Acetyl-CoA (R05586, EC 2.3.1.16). Catalysed by acetyl-CoA acyltransferase: fadA, fadI.
- Crotonoyl-CoA => (S)-3-Hydroxybutanoyl-CoA. (S)-3-Hydroxybutanoyl-CoA <=> Crotonoyl-CoA + H2O (R03026, EC 4.2.1.17). Catalysed by 3-hydroxyacyl-CoA dehydrogenase / enoyl-CoA hydratase / 3-hydroxybutyryl-CoA epimerase: fadJ; 3-hydroxyacyl-CoA dehydrogenase / enoyl-CoA hydratase / 3-hydroxybutyryl-CoA epimerase / enoyl-CoA isomerase: fadB.
- Acetoacetyl-CoA => Acetyl-CoA. 2 Acetyl-CoA <=> CoA + Acetoacetyl-CoA (R00238, EC 2.3.1.16, 2.3.1.9). Catalysed by acetyl-CoA C-acetyltransferase: VV93_v1c39850, VV93_v1c41360; acetyl-CoA acyltransferase: fadA, fadI.
- Glutaconyl-1-CoA => Crotonoyl-CoA. Glutaconyl-1-CoA <=> Crotonoyl-CoA + CO2 (R03028, EC 1.3.8.6, 7.2.4.5). Catalysed by carboxybiotin decarboxylase: VV93_v1c25090.

## Compounds on the reference map, across all species
Pyruvate; Acetyl-CoA; Oxaloacetate; Acetaldehyde; Catechol; Succinyl-CoA; Phenol; 4-Hydroxybenzoate; Benzoate; 2,3-Dihydroxybenzoate; 3,4-Dihydroxybenzoate; Acetoacetyl-CoA; Benzoyl-CoA; Glutaryl-CoA; Hydroquinone; 3-Hydroxybenzoate; 2-Hydroxy-2,4-pentadienoate; 2,5-Dihydroxybenzoate; 2-Hydroxymuconate semialdehyde; 3-Oxoadipate; Crotonoyl-CoA; Pimeloyl-CoA; (S)-3-Hydroxybutanoyl-CoA; 3-Carboxy-cis,cis-muconate; 2-Carboxy-2,5-dihydro-5-oxofuran-2-acetate; Benzene; Resorcinol; 2-Maleylacetate; 3-Oxoadipyl-CoA; Glutaconyl-1-CoA; cis,cis-Muconate; 2-Hydroxymuconate; 4-Methoxybenzoate; Benzene-1,2,4-triol; 4-Hydroxybenzoyl-CoA; gamma-Oxalocrotonate; 2-Oxo-2,3-dihydrofuran-5-acetate; 4-Hydroxy-2-oxopentanoate; 2-Pyrone-4,6-dicarboxylate; 3-Hydroxy-cis,cis-muconate; 4-Oxocyclohexanecarboxylate; cis-1,2-Dihydrobenzene-1,2-diol; 4-Carboxy-4-hydroxy-2-oxoadipate; (1E,3E)-4-Hydroxybuta-1,3-diene-1,2,4-tricarboxylate; trans-4-Hydroxycyclohexanecarboxylate; (1E)-4-Oxobut-1-ene-1,2,4-tricarboxylate; 3-Carboxy-2-hydroxymuconate semialdehyde; 4-Carboxy-2-hydroxymuconate semialdehyde; 3-Carboxy-2,5-dihydro-5-oxofuran-2-acetate; 2-Hydroxy-2-hydropyrone-4,6-dicarboxylate; Parapyruvate; 4-Methylene-2-oxoglutarate; (1R,6S)-1,6-Dihydroxycyclohexa-2,4-diene-1-carboxylate; Cyclohexa-1,5-diene-1-carbonyl-CoA; 2-Aminobenzenesulfonate; 3-Sulfocatechol; 3-Hydroxypimeloyl-CoA; 3-Oxopimeloyl-CoA; 6-Carboxyhex-2-enoyl-CoA; 6-Hydroxycyclohex-1-ene-1-carbonyl-CoA; Cyclohexa-2,5-diene-1-carbonyl-CoA; Cyclohexa-1,4-diene-1-carbonyl-CoA; Cyclohex-1-ene-1-carbonyl-CoA; 2-Hydroxycyclohexane-1-carbonyl-CoA; 2-Oxocyclohexane-1-carbonyl-CoA; 6-Oxocyclohex-1-ene-1-carbonyl-CoA; Cyclohexane-1-carboxylate; Cyclohexane-1-carbonyl-CoA; 5-Carboxy-2-pentenoyl-CoA; (S)-5-Oxo-2,5-dihydrofuran-2-acetate; 3,4-Didehydroadipyl-CoA; 3,4-Didehydroadipyl-CoA semialdehyde; 2,3-Epoxy-2,3-dihydrobenzoyl-CoA; 2,6-Dihydroxybenzoate; cis-4-Hydroxycyclohexane-1-carboxylate; 4-Oxocyclohex-2-ene-1-carboxylate; 4-Oxocyclohex-2,5-dienecarboxylate

The pathway described above: Benzoate degradation - Vibrio vulnificus 93U204
KEGG pathway vvl00362
Class: Metabolism > Xenobiotics biodegradation and metabolism

## Related pathways
- Glycolysis / Gluconeogenesis; Citrate cycle (TCA cycle); Tyrosine metabolism; Phenylalanine metabolism; Chlorocyclohexane and chlorobenzene degradation; Aminobenzoate degradation; Folate biosynthesis
